Polypeptide chain elongation in Trichoderma gamsii

Class: Protein biosynthesis. Proteins placed by automatic annotation (unreviewed entries).

Member. Genes: TGAM01_v205315 (A0A0W7VVB1)
  ATP + H2O = ADP + phosphate + H(+) [RHEA:13065]
Other members. Genes: MEF1 (TGAM01_v200376, A0A2K0TKH7)
